Glycerophospholipid metabolism in Pseudomonas orientalis

Class: Membrane lipid metabolism. Proteins placed by automatic annotation (unreviewed entries).

Member: glycerol-3-phosphate dehydrogenase [NAD(P)(+)] (EC 1.1.1.94); glycerol-3-phosphate dehydrogenase (NAD(+)) (EC 1.1.1.8). Genes: gpsA (SAMN04490197_5683, A0A1H2I724)
  sn-glycerol 3-phosphate + NAD(+) = dihydroxyacetone phosphate + NADH + H(+) [RHEA:11092]
  sn-glycerol 3-phosphate + NADP(+) = dihydroxyacetone phosphate + NADPH + H(+) [RHEA:11096]
